Carbapenem biosynthesis - Mycobacterium shottsii
KEGG pathway msho00332
Organism: Mycobacterium shottsii (Prokaryotes > Bacteria > Actinomycetota > Mycobacterium)
Genes are placed on KEGG's reference pathway by orthology. The organism may not use every step.
Class: Metabolism > Biosynthesis of other secondary metabolites

Carbapenems are broad-spectrum beta-lactam antibiotics, which are often considered as the antibiotics of last resort. A naturally occurring carbapenem, thienamycin, was first discovered in Streptomyces cattleya. This diagram shows how a simple carbapenem, carbapenem-3-carboxylate, is synthesized from malonyl-CoA and pyrroline-5-carboxylate. For structurally complex carbapenems, such as thienamycin, olivanic acid, epi-thienamycin and carbapenems of the OA-6129 group, uncertainty remains about the mechanism and timing for the inversion of the C-5 carbapenam bridgehead, the desaturation of the C-2/C-3 bond and the attachment of the C-2 and C-6 side chains.

[Reactions]
  L-Glutamate => L-Glutamyl 5-phosphate. ATP + L-Glutamate <=> ADP + L-Glutamyl 5-phosphate (R00239, EC 2.7.2.11). Catalysed by glutamate 5-kinase: proB (MSHO_31600).
  L-Glutamyl 5-phosphate => L-Glutamate 5-semialdehyde. L-Glutamate 5-semialdehyde + Orthophosphate + NADP+ <=> L-Glutamyl 5-phosphate + NADPH + H+ (R03313, EC 1.2.1.41). Catalysed by glutamate-5-semialdehyde dehydrogenase: proA (MSHO_31850).

[Compounds on the reference map, across all species]
CoA; L-Glutamate; Malonyl-CoA; L-Cysteine; L-Proline; Pantetheine; Pantetheine 4'-phosphate; L-Glutamate 5-semialdehyde; L-Glutamyl 5-phosphate; (S)-1-Pyrroline-5-carboxylate; Thienamycin; (5R)-Carbapen-2-em-3-carboxylate; Epithienamycin E; (2S,5S)-trans-Carboxymethylproline; (3S,5S)-Carbapenam-3-carboxylic acid; 8-Dehydroxythienamycin; Northienamycin; OA-6129 B1; OA-6129 B2; N-Acetylthienamycin; Epithienamycin F; OA-6129 A; OA-6129 C; MM 4550; Deacetylepithienamycin F; C20817; C20818; C20819; 2,3-Dihydrothienamycin; C20821; C20822; C20823

[Related pathways]
  Arginine and proline metabolism
